Pentose and glucuronate interconversions in Hymenobacter gelipurpurascens DSM 11116
Subsystem of EMBL GEMs Hymenobacter gelipurpurascens DSM 11116, a genome-scale metabolic model of Hymenobacter gelipurpurascens DSM 11116. It holds 3 reactions and 3 genes.
The model file names no subsystems; reactions are grouped by the subsystem or pathway that their identifiers have in BiGG, VMH, KEGG or MetaCyc, so a group may be only a fragment of its pathway.

- 2 H2O + Alpha-L-Arabinan (3 subunits) → 3 L-Arabinose in the extracellular space. Alpha-N-arabinofuranosidase, encoded by WP_088842910.1.
- H+ [extracellular space] + Ribitol [extracellular space] → H+ [cytosol] + Ribitol [cytosol]. Ribitol transport in via proton symporter, no gene assigned.
- NAD+ + Ribitol ⇌ H+ + NADH + D-Ribulose in the cytosol. Ribitol dehydrogenase (EC 1.1.1.56), encoded by WP_088844187.1 or WP_088845589.1.

Genes: WP_088842910.1, WP_088844187.1, WP_088845589.1